RNA processing > RNA modification > mRNA methylation > N6-methyladenosine demethylation > demethylase (ALKBH9)
Petunia axillaris, MapMan bin assignment (PLAZA 5.0)

Identifier: 16.5.8.3.1
Parent bin: RNA processing > RNA modification > mRNA methylation > N6-methyladenosine demethylation

Genes assigned to this bin (2):
- Peaxi162Scf00011g00427
- Peaxi162Scf00083g00623
